Pyridoxal 5'-phosphate biosynthesis in Bifidobacterium gallicum DSM 20093 = LMG 11596

Class: Cofactor biosynthesis. Proteins placed by automatic annotation (unreviewed entries).

Member: pyridoxal 5'-phosphate synthase (glutamine hydrolyzing) (EC 4.3.3.6). Genes: pdxS (BGLCM_0661, A0A087AJX7)
  aldehydo-D-ribose 5-phosphate + D-glyceraldehyde 3-phosphate + L-glutamine = pyridoxal 5'-phosphate + L-glutamate + phosphate + 3 H2O + H(+) [RHEA:31507]
Member: pyridoxal 5'-phosphate synthase (glutamine hydrolyzing) (EC 4.3.3.6); glutaminase (EC 3.5.1.2). Genes: pdxT (BGLCM_0662, D1NWM4)
  aldehydo-D-ribose 5-phosphate + D-glyceraldehyde 3-phosphate + L-glutamine = pyridoxal 5'-phosphate + L-glutamate + phosphate + 3 H2O + H(+) [RHEA:31507]
  L-glutamine + H2O = L-glutamate + NH4(+) [RHEA:15889]
